Protoheme biosynthesis in Ideonella dechloratans

Class: Porphyrin-containing compound metabolism. Proteins placed by automatic annotation (unreviewed entries).

Sub-pathway: protoheme from protoporphyrin-IX
Step 1 of 1: protoporphyrin ferrochelatase (EC 4.98.1.1); coproporphyrin ferrochelatase (EC 4.99.1.9). Genes: hemH (F7Q92_12535, A0A643FAV5)
  heme b + 2 H(+) = protoporphyrin IX + Fe(2+) [RHEA:22584]
  Fe-coproporphyrin III + 2 H(+) = coproporphyrin III + Fe(2+) [RHEA:49572]
